Organism: Malus domestica
Source: MapMan bin assignment (PLAZA 5.0)

Genes assigned to this bin (4):
MD04G1177000 MD06G1099600 MD12G1192200 MD14G1119200

MapMan bin: Solute transport > primary active transport > V-type ATPase complex > peripheral V1 subcomplex > subunit E
Identifier: 24.1.1.2.5
Parent bin: Solute transport > primary active transport > V-type ATPase complex > peripheral V1 subcomplex
